Organism: Oryza rufipogon
Source: PlantRegMap
Method: promoter scan with the factor's binding motif, no further support

Genes with the motif in their promoter (1729):
EPlORUG00000000006, EPlORUG00000000071, EPlORUG00000000342, EPlORUG00000000344, EPlORUG00000000353, EPlORUG00000000354, EPlORUG00000000355, EPlORUG00000000356, EPlORUG00000000359, EPlORUG00000000360, EPlORUG00000000362, EPlORUG00000000366, EPlORUG00000000367, EPlORUG00000000370, EPlORUG00000000377, EPlORUG00000000379, EPlORUG00000000386, EPlORUG00000000387, EPlORUG00000000392, EPlORUG00000000394, EPlORUG00000000445, EPlORUG00000000556, EPlORUG00000000685, EPlORUG00000000739, EPlORUG00000000832,
EPlORUG00000000904, EPlORUG00000000992, EPlORUG00000001762, EPlORUG00000002337, EPlORUG00000002354, EPlORUG00000002537, EPlORUG00000002643, EPlORUG00000002849, EPlORUG00000003000, EPlORUG00000003102, EPlORUG00000003110, EPlORUG00000003116, ORUFI01G00030, ORUFI01G00240, ORUFI01G00340, ORUFI01G00560, ORUFI01G00940, ORUFI01G01070, ORUFI01G01220, ORUFI01G01230, ORUFI01G01250, ORUFI01G01840, ORUFI01G01850, ORUFI01G02130, ORUFI01G02260,
ORUFI01G02540, ORUFI01G02560, ORUFI01G02910, ORUFI01G02920, ORUFI01G03130, ORUFI01G03320, ORUFI01G03330, ORUFI01G03360, ORUFI01G03470, ORUFI01G04030, ORUFI01G05070, ORUFI01G05160, ORUFI01G05430, ORUFI01G05530, ORUFI01G05620, ORUFI01G06080, ORUFI01G06120, ORUFI01G06390, ORUFI01G06400, ORUFI01G06470, ORUFI01G06490, ORUFI01G06580, ORUFI01G06590, ORUFI01G06670, ORUFI01G06770,
ORUFI01G06830, ORUFI01G06860, ORUFI01G06900, ORUFI01G07110, ORUFI01G07130, ORUFI01G07700, ORUFI01G08690, ORUFI01G09140, ORUFI01G09380, ORUFI01G09440, ORUFI01G10030, ORUFI01G10330, ORUFI01G10400, ORUFI01G10490, ORUFI01G10840, ORUFI01G10950, ORUFI01G10960, ORUFI01G11090, ORUFI01G11360, ORUFI01G11390, ORUFI01G11520, ORUFI01G11770, ORUFI01G11940, ORUFI01G11970, ORUFI01G11990,
ORUFI01G12040, ORUFI01G12170, ORUFI01G12230, ORUFI01G12330, ORUFI01G12710, ORUFI01G12740, ORUFI01G13180, ORUFI01G13540, ORUFI01G13780, ORUFI01G13790, ORUFI01G14140, ORUFI01G14400, ORUFI01G14550, ORUFI01G14740, ORUFI01G15000, ORUFI01G15350, ORUFI01G15470, ORUFI01G17100, ORUFI01G17270, ORUFI01G17660, ORUFI01G17740, ORUFI01G17880, ORUFI01G18210, ORUFI01G19000, ORUFI01G19010,
ORUFI01G19110, ORUFI01G19610, ORUFI01G20090, ORUFI01G20240, ORUFI01G20280, ORUFI01G20410, ORUFI01G20640, ORUFI01G20650, ORUFI01G20850, ORUFI01G21040, ORUFI01G21300, ORUFI01G21310, ORUFI01G21330, ORUFI01G21390, ORUFI01G22030, ORUFI01G22140, ORUFI01G22170, ORUFI01G22180, ORUFI01G22300, ORUFI01G22310, ORUFI01G22620, ORUFI01G22630, ORUFI01G22910, ORUFI01G23060, ORUFI01G24470,
ORUFI01G24540, ORUFI01G24600, ORUFI01G24670, ORUFI01G24980, ORUFI01G25160, ORUFI01G25380, ORUFI01G25620, ORUFI01G25680, ORUFI01G25740, ORUFI01G25790, ORUFI01G26220, ORUFI01G26320, ORUFI01G27200, ORUFI01G27400, ORUFI01G27900, ORUFI01G28180, ORUFI01G28930, ORUFI01G29260, ORUFI01G29840, ORUFI01G30110, ORUFI01G30500, ORUFI01G30720, ORUFI01G31140, ORUFI01G31290, ORUFI01G32690,
ORUFI01G32850, ORUFI01G33550, ORUFI01G33820, ORUFI01G34370, ORUFI01G34380, ORUFI01G35480, ORUFI01G35630, ORUFI01G36280, ORUFI01G36400, ORUFI01G36970, ORUFI01G37650, ORUFI01G37660, ORUFI01G37710, ORUFI01G37850, ORUFI01G38230, ORUFI01G38330, ORUFI01G38340, ORUFI01G38470, ORUFI01G38540, ORUFI01G38870, ORUFI01G38920, ORUFI01G38930, ORUFI01G39220, ORUFI01G39600, ORUFI01G39780,
ORUFI01G40050, ORUFI01G40440, ORUFI01G41730, ORUFI01G41850, ORUFI01G42010, ORUFI01G42070, ORUFI01G42090, ORUFI01G42100, ORUFI01G42320, ORUFI01G42760, ORUFI01G42810, ORUFI01G42920, ORUFI01G42950, ORUFI01G43020, ORUFI01G43150, ORUFI01G43290, ORUFI01G43500, ORUFI01G43640, ORUFI01G43770, ORUFI01G43980, ORUFI01G44040, ORUFI01G44090, ORUFI01G44100, ORUFI01G44320, ORUFI01G44560,
ORUFI01G44720, ORUFI01G44750, ORUFI01G44790, ORUFI01G45120, ORUFI01G45180, ORUFI01G45310, ORUFI01G45490, ORUFI01G45650, ORUFI01G46280, ORUFI01G46400, ORUFI01G46460, ORUFI01G47490, ORUFI01G48410, ORUFI01G48550, ORUFI01G48590, ORUFI01G48600, ORUFI01G48620, ORUFI01G49020, ORUFI01G49180, ORUFI02G00370, ORUFI02G00570, ORUFI02G01150, ORUFI02G01240, ORUFI02G01500, ORUFI02G01570,
ORUFI02G01660, ORUFI02G01790, ORUFI02G01980, ORUFI02G02260, ORUFI02G02810, ORUFI02G02820, ORUFI02G03010, ORUFI02G03050, ORUFI02G03210, ORUFI02G03240, ORUFI02G03470, ORUFI02G03650, ORUFI02G04570, ORUFI02G05000, ORUFI02G05020, ORUFI02G05320, ORUFI02G05390, ORUFI02G05660, ORUFI02G05900, ORUFI02G05990, ORUFI02G06390, ORUFI02G06980, ORUFI02G07870, ORUFI02G07880, ORUFI02G08150,
ORUFI02G08210, ORUFI02G08970, ORUFI02G09000, ORUFI02G09100, ORUFI02G09110, ORUFI02G09120, ORUFI02G09400, ORUFI02G10700, ORUFI02G10710, ORUFI02G11010, ORUFI02G11570, ORUFI02G11580, ORUFI02G11940, ORUFI02G11970, ORUFI02G12280, ORUFI02G12320, ORUFI02G12530, ORUFI02G12710, ORUFI02G13070, ORUFI02G13240, ORUFI02G13480, ORUFI02G13590, ORUFI02G13700, ORUFI02G13710, ORUFI02G13850,
ORUFI02G15090, ORUFI02G15830, ORUFI02G16840, ORUFI02G17090, ORUFI02G17110, ORUFI02G17210, ORUFI02G17650, ORUFI02G17720, ORUFI02G17760, ORUFI02G17870, ORUFI02G17910, ORUFI02G18270, ORUFI02G19000, ORUFI02G19070, ORUFI02G19090, ORUFI02G19210, ORUFI02G19320, ORUFI02G19650, ORUFI02G19790, ORUFI02G20040, ORUFI02G20310, ORUFI02G20400, ORUFI02G20940, ORUFI02G21120, ORUFI02G21130,
ORUFI02G21230, ORUFI02G21460, ORUFI02G21540, ORUFI02G21590, ORUFI02G21750, ORUFI02G21890, ORUFI02G21900, ORUFI02G21940, ORUFI02G21950, ORUFI02G22170, ORUFI02G22610, ORUFI02G22690, ORUFI02G22700, ORUFI02G22910, ORUFI02G22920, ORUFI02G23550, ORUFI02G23810, ORUFI02G24450, ORUFI02G24510, ORUFI02G24810, ORUFI02G25050, ORUFI02G25190, ORUFI02G25450, ORUFI02G25480, ORUFI02G25950,
ORUFI02G26060, ORUFI02G26480, ORUFI02G26840, ORUFI02G27340, ORUFI02G27420, ORUFI02G27440, ORUFI02G27520, ORUFI02G28240, ORUFI02G28350, ORUFI02G29200, ORUFI02G29220, ORUFI02G29250, ORUFI02G29260, ORUFI02G29360, ORUFI02G29540, ORUFI02G29830, ORUFI02G30440, ORUFI02G30540, ORUFI02G30550, ORUFI02G30930, ORUFI02G32280, ORUFI02G32640, ORUFI02G32880, ORUFI02G33520, ORUFI02G33710,
ORUFI02G33780, ORUFI02G33970, ORUFI02G33990, ORUFI02G34570, ORUFI02G34610, ORUFI02G34760, ORUFI02G34770, ORUFI02G35010, ORUFI02G35450, ORUFI02G35670, ORUFI02G35790, ORUFI02G35800, ORUFI02G36130, ORUFI02G36450, ORUFI02G36750, ORUFI02G37080, ORUFI02G37460, ORUFI02G37830, ORUFI02G37870, ORUFI02G37890, ORUFI02G38580, ORUFI02G38860, ORUFI02G39180, ORUFI02G39220, ORUFI02G39240,
ORUFI02G39750, ORUFI02G39810, ORUFI03G00150, ORUFI03G00510, ORUFI03G00620, ORUFI03G00840, ORUFI03G00850, ORUFI03G00860, ORUFI03G01270, ORUFI03G01360, ORUFI03G01380, ORUFI03G01460, ORUFI03G01540, ORUFI03G01600, ORUFI03G01650, ORUFI03G01960, ORUFI03G02210, ORUFI03G02250, ORUFI03G03730, ORUFI03G03930, ORUFI03G04020, ORUFI03G04270, ORUFI03G04280, ORUFI03G04680, ORUFI03G04990,
ORUFI03G05000, ORUFI03G05300, ORUFI03G05690, ORUFI03G05700, ORUFI03G05920, ORUFI03G06190, ORUFI03G06240, ORUFI03G06250, ORUFI03G06260, ORUFI03G06270, ORUFI03G06280, ORUFI03G06290, ORUFI03G06300, ORUFI03G06360, ORUFI03G06500, ORUFI03G06610, ORUFI03G06760, ORUFI03G07080, ORUFI03G07270, ORUFI03G07470, ORUFI03G07920, ORUFI03G08290, ORUFI03G08340, ORUFI03G08910, ORUFI03G09320,
ORUFI03G10650, ORUFI03G11000, ORUFI03G11010, ORUFI03G11050, ORUFI03G11320, ORUFI03G11330, ORUFI03G11360, ORUFI03G11400, ORUFI03G11440, ORUFI03G12300, ORUFI03G13410, ORUFI03G14160, ORUFI03G14320, ORUFI03G14340, ORUFI03G14470, ORUFI03G14590, ORUFI03G14710, ORUFI03G14770, ORUFI03G15010, ORUFI03G15140, ORUFI03G15240, ORUFI03G15310, ORUFI03G15410, ORUFI03G15650, ORUFI03G15690,
ORUFI03G15830, ORUFI03G15920, ORUFI03G16970, ORUFI03G17010, ORUFI03G17200, ORUFI03G17270, ORUFI03G17350, ORUFI03G17390, ORUFI03G17520, ORUFI03G17580, ORUFI03G17750, ORUFI03G17760, ORUFI03G18030, ORUFI03G18160, ORUFI03G18170, ORUFI03G18410, ORUFI03G18560, ORUFI03G18670, ORUFI03G18690, ORUFI03G19440, ORUFI03G19690, ORUFI03G19740, ORUFI03G20360, ORUFI03G20460, ORUFI03G20820,
ORUFI03G21060, ORUFI03G21140, ORUFI03G21280, ORUFI03G21520, ORUFI03G21630, ORUFI03G21940, ORUFI03G21980, ORUFI03G22260, ORUFI03G22410, ORUFI03G22650, ORUFI03G22910, ORUFI03G23460, ORUFI03G23470, ORUFI03G24060, ORUFI03G24370, ORUFI03G24600, ORUFI03G24670, ORUFI03G24870, ORUFI03G25130, ORUFI03G25560, ORUFI03G25810, ORUFI03G26030, ORUFI03G26350, ORUFI03G26710, ORUFI03G26800,
ORUFI03G27840, ORUFI03G27850, ORUFI03G28220, ORUFI03G28330, ORUFI03G28450, ORUFI03G28590, ORUFI03G28890, ORUFI03G29250, ORUFI03G29670, ORUFI03G30050, ORUFI03G30140, ORUFI03G30150, ORUFI03G30530, ORUFI03G31430, ORUFI03G31510, ORUFI03G31660, ORUFI03G32360, ORUFI03G33100, ORUFI03G33270, ORUFI03G33320, ORUFI03G33350, ORUFI03G33370, ORUFI03G33400, ORUFI03G33970, ORUFI03G34410,
ORUFI03G34640, ORUFI03G34820, ORUFI03G34830, ORUFI03G34880, ORUFI03G34930, ORUFI03G35060, ORUFI03G35200, ORUFI03G35420, ORUFI03G35440, ORUFI03G35490, ORUFI03G35630, ORUFI03G36140, ORUFI03G36310, ORUFI03G36800, ORUFI03G37020, ORUFI03G37220, ORUFI03G37230, ORUFI03G37290, ORUFI03G37700, ORUFI03G37780, ORUFI03G37980, ORUFI03G38320, ORUFI03G38390, ORUFI03G38450, ORUFI03G38770,
ORUFI03G38780, ORUFI03G38800, ORUFI03G38950, ORUFI03G38960, ORUFI03G39030, ORUFI03G39270, ORUFI03G39610, ORUFI03G39980, ORUFI03G39990, ORUFI03G40070, ORUFI03G40090, ORUFI03G40130, ORUFI03G40140, ORUFI03G40320, ORUFI03G40470, ORUFI03G40590, ORUFI03G40610, ORUFI03G40650, ORUFI03G40780, ORUFI03G40950, ORUFI03G41150, ORUFI03G41160, ORUFI03G41210, ORUFI03G41570, ORUFI03G41580,
ORUFI03G41660, ORUFI03G41740, ORUFI03G41760, ORUFI03G41910, ORUFI03G42350, ORUFI03G42430, ORUFI03G42470, ORUFI03G42700, ORUFI03G42830, ORUFI03G42850, ORUFI03G43560, ORUFI04G00030, ORUFI04G00360, ORUFI04G00590, ORUFI04G01350, ORUFI04G01670, ORUFI04G01730, ORUFI04G01850, ORUFI04G01970, ORUFI04G02150, ORUFI04G02730, ORUFI04G02870, ORUFI04G02880, ORUFI04G03040, ORUFI04G03140,
ORUFI04G03910, ORUFI04G04310, ORUFI04G05340, ORUFI04G05350, ORUFI04G05380, ORUFI04G05940, ORUFI04G06270, ORUFI04G06470, ORUFI04G06480, ORUFI04G06640, ORUFI04G06880, ORUFI04G07160, ORUFI04G07370, ORUFI04G07400, ORUFI04G07710, ORUFI04G07820, ORUFI04G07860, ORUFI04G07950, ORUFI04G08100, ORUFI04G08160, ORUFI04G08180, ORUFI04G08320, ORUFI04G08520, ORUFI04G08680, ORUFI04G09400,
ORUFI04G09500, ORUFI04G09870, ORUFI04G10520, ORUFI04G10690, ORUFI04G11190, ORUFI04G11600, ORUFI04G11620, ORUFI04G11700, ORUFI04G11750, ORUFI04G11770, ORUFI04G12020, ORUFI04G12130, ORUFI04G12740, ORUFI04G12850, ORUFI04G12960, ORUFI04G13040, ORUFI04G13070, ORUFI04G13180, ORUFI04G13200, ORUFI04G14070, ORUFI04G14130, ORUFI04G14250, ORUFI04G14930, ORUFI04G15260, ORUFI04G15340,
ORUFI04G15600, ORUFI04G15640, ORUFI04G15690, ORUFI04G15730, ORUFI04G16060, ORUFI04G16150, ORUFI04G16440, ORUFI04G17210, ORUFI04G17380, ORUFI04G17440, ORUFI04G17810, ORUFI04G17910, ORUFI04G17920, ORUFI04G18110, ORUFI04G18290, ORUFI04G18380, ORUFI04G18790, ORUFI04G18960, ORUFI04G19510, ORUFI04G19770, ORUFI04G19830, ORUFI04G20020, ORUFI04G20230, ORUFI04G20270, ORUFI04G20580,
ORUFI04G23600, ORUFI04G23630, ORUFI04G23640, ORUFI04G23990, ORUFI04G24010, ORUFI04G24160, ORUFI04G24490, ORUFI04G24830, ORUFI04G24890, ORUFI04G25000, ORUFI04G25080, ORUFI04G25430, ORUFI04G26060, ORUFI04G26080, ORUFI04G26100, ORUFI04G26250, ORUFI04G26260, ORUFI04G26310, ORUFI04G26360, ORUFI04G26850, ORUFI04G27000, ORUFI04G27290, ORUFI04G27730, ORUFI04G28070, ORUFI04G28670,
ORUFI04G28830, ORUFI04G29380, ORUFI04G29400, ORUFI04G29610, ORUFI04G29670, ORUFI04G29960, ORUFI04G30110, ORUFI04G30990, ORUFI04G31170, ORUFI04G31350, ORUFI04G31400, ORUFI04G31420, ORUFI04G31490, ORUFI04G31510, ORUFI04G31550, ORUFI04G31560, ORUFI04G32250, ORUFI05G00010, ORUFI05G00160, ORUFI05G00630, ORUFI05G00640, ORUFI05G00710, ORUFI05G00800, ORUFI05G00980, ORUFI05G01030,
ORUFI05G01310, ORUFI05G01400, ORUFI05G01540, ORUFI05G01560, ORUFI05G01710, ORUFI05G02610, ORUFI05G02650, ORUFI05G03590, ORUFI05G03600, ORUFI05G03940, ORUFI05G04270, ORUFI05G04460, ORUFI05G04620, ORUFI05G04630, ORUFI05G04650, ORUFI05G04680, ORUFI05G04730, ORUFI05G04860, ORUFI05G05410, ORUFI05G05860, ORUFI05G05870, ORUFI05G05930, ORUFI05G05960, ORUFI05G06580, ORUFI05G06630,
ORUFI05G06700, ORUFI05G06780, ORUFI05G06810, ORUFI05G06900, ORUFI05G07180, ORUFI05G07290, ORUFI05G07390, ORUFI05G07580, ORUFI05G07590, ORUFI05G07720, ORUFI05G07730, ORUFI05G07950, ORUFI05G08010, ORUFI05G08100, ORUFI05G08170, ORUFI05G08220, ORUFI05G08240, ORUFI05G08640, ORUFI05G08710, ORUFI05G08860, ORUFI05G09620, ORUFI05G09770, ORUFI05G10460, ORUFI05G10590, ORUFI05G10870,
ORUFI05G11150, ORUFI05G11580, ORUFI05G11600, ORUFI05G11610, ORUFI05G12600, ORUFI05G12630, ORUFI05G12660, ORUFI05G13390, ORUFI05G13590, ORUFI05G13620, ORUFI05G13720, ORUFI05G13920, ORUFI05G14020, ORUFI05G14060, ORUFI05G14190, ORUFI05G14220, ORUFI05G14280, ORUFI05G14600, ORUFI05G14670, ORUFI05G15620, ORUFI05G16140, ORUFI05G16180, ORUFI05G16670, ORUFI05G16790, ORUFI05G17250,
ORUFI05G17280, ORUFI05G17290, ORUFI05G17320, ORUFI05G17550, ORUFI05G17620, ORUFI05G17960, ORUFI05G18000, ORUFI05G18040, ORUFI05G18280, ORUFI05G18290, ORUFI05G18310, ORUFI05G18360, ORUFI05G18420, ORUFI05G18600, ORUFI05G18630, ORUFI05G18650, ORUFI05G18770, ORUFI05G18860, ORUFI05G19000, ORUFI05G19690, ORUFI05G19860, ORUFI05G20030, ORUFI05G20100, ORUFI05G20280, ORUFI05G20440,
ORUFI05G20680, ORUFI05G20690, ORUFI05G20700, ORUFI05G20760, ORUFI05G20890, ORUFI05G20900, ORUFI05G21400, ORUFI05G21500, ORUFI05G21810, ORUFI05G21820, ORUFI05G21880, ORUFI05G22570, ORUFI05G22600, ORUFI05G22770, ORUFI05G23070, ORUFI05G23080, ORUFI05G23150, ORUFI05G23180, ORUFI05G23200, ORUFI05G23440, ORUFI05G23610, ORUFI05G23920, ORUFI05G24080, ORUFI05G24160, ORUFI05G24230,
ORUFI05G24390, ORUFI05G24430, ORUFI05G24440, ORUFI05G24650, ORUFI05G25000, ORUFI05G25020, ORUFI05G25050, ORUFI05G25060, ORUFI05G25330, ORUFI05G25340, ORUFI05G25730, ORUFI05G25790, ORUFI05G25800, ORUFI05G25920, ORUFI05G26170, ORUFI05G26270, ORUFI05G26350, ORUFI05G26690, ORUFI05G26710, ORUFI05G26890, ORUFI05G27160, ORUFI05G28010, ORUFI05G28030, ORUFI05G28040, ORUFI05G28120,
ORUFI05G28480, ORUFI05G29460, ORUFI05G29670, ORUFI05G29750, ORUFI05G29880, ORUFI05G30130, ORUFI05G30250, ORUFI05G30280, ORUFI05G30290, ORUFI06G00050, ORUFI06G00420, ORUFI06G00680, ORUFI06G00950, ORUFI06G00990, ORUFI06G01380, ORUFI06G01490, ORUFI06G01600, ORUFI06G01740, ORUFI06G01820, ORUFI06G02140, ORUFI06G02190, ORUFI06G02350, ORUFI06G02360, ORUFI06G02420, ORUFI06G02430,
ORUFI06G02440, ORUFI06G02740, ORUFI06G02870, ORUFI06G02880, ORUFI06G03440, ORUFI06G03540, ORUFI06G03650, ORUFI06G03710, ORUFI06G03940, ORUFI06G03950, ORUFI06G03980, ORUFI06G04120, ORUFI06G04260, ORUFI06G04620, ORUFI06G04750, ORUFI06G04850, ORUFI06G04990, ORUFI06G05270, ORUFI06G05350, ORUFI06G05780, ORUFI06G05810, ORUFI06G06290, ORUFI06G06370, ORUFI06G06440, ORUFI06G06600,
ORUFI06G06890, ORUFI06G06960, ORUFI06G07150, ORUFI06G07220, ORUFI06G07260, ORUFI06G07270, ORUFI06G07300, ORUFI06G07430, ORUFI06G07880, ORUFI06G08190, ORUFI06G08260, ORUFI06G08730, ORUFI06G08780, ORUFI06G09390, ORUFI06G09540, ORUFI06G09750, ORUFI06G09780, ORUFI06G09840, ORUFI06G09910, ORUFI06G10950, ORUFI06G11110, ORUFI06G11740, ORUFI06G11800, ORUFI06G11880, ORUFI06G12200,
ORUFI06G12300, ORUFI06G12430, ORUFI06G12710, ORUFI06G12950, ORUFI06G13840, ORUFI06G14000, ORUFI06G14220, ORUFI06G14280, ORUFI06G14340, ORUFI06G14480, ORUFI06G14950, ORUFI06G15270, ORUFI06G15820, ORUFI06G16850, ORUFI06G17340, ORUFI06G17910, ORUFI06G18150, ORUFI06G18820, ORUFI06G19000, ORUFI06G19110, ORUFI06G19120, ORUFI06G19240, ORUFI06G19850, ORUFI06G20160, ORUFI06G20240,
ORUFI06G20290, ORUFI06G20350, ORUFI06G20500, ORUFI06G20590, ORUFI06G20880, ORUFI06G20890, ORUFI06G20990, ORUFI06G21010, ORUFI06G21600, ORUFI06G21920, ORUFI06G22370, ORUFI06G22460, ORUFI06G22470, ORUFI06G22480, ORUFI06G22610, ORUFI06G23040, ORUFI06G23450, ORUFI06G23600, ORUFI06G23920, ORUFI06G24170, ORUFI06G24410, ORUFI06G24430, ORUFI06G24510, ORUFI06G24640, ORUFI06G24850,
ORUFI06G24870, ORUFI06G24910, ORUFI06G25010, ORUFI06G25020, ORUFI06G25160, ORUFI06G25280, ORUFI06G25600, ORUFI06G25900, ORUFI06G25980, ORUFI06G26180, ORUFI06G26580, ORUFI06G26770, ORUFI06G27110, ORUFI06G27480, ORUFI06G27750, ORUFI06G27980, ORUFI06G28270, ORUFI06G29050, ORUFI06G29290, ORUFI07G00610, ORUFI07G00790, ORUFI07G00800, ORUFI07G00960, ORUFI07G00970, ORUFI07G01140,
ORUFI07G01260, ORUFI07G01510, ORUFI07G01580, ORUFI07G01600, ORUFI07G02070, ORUFI07G02160, ORUFI07G02350, ORUFI07G02840, ORUFI07G02930, ORUFI07G03030, ORUFI07G03040, ORUFI07G03060, ORUFI07G03360, ORUFI07G03460, ORUFI07G04020, ORUFI07G04030, ORUFI07G04170, ORUFI07G04180, ORUFI07G04310, ORUFI07G04340, ORUFI07G04370, ORUFI07G04450, ORUFI07G04640, ORUFI07G04780, ORUFI07G05030,
ORUFI07G05050, ORUFI07G05080, ORUFI07G05380, ORUFI07G05640, ORUFI07G05650, ORUFI07G05920, ORUFI07G05990, ORUFI07G06130, ORUFI07G06170, ORUFI07G06400, ORUFI07G06510, ORUFI07G06990, ORUFI07G07050, ORUFI07G07550, ORUFI07G07710, ORUFI07G08070, ORUFI07G08150, ORUFI07G08370, ORUFI07G08480, ORUFI07G08520, ORUFI07G08540, ORUFI07G09160, ORUFI07G09340, ORUFI07G09390, ORUFI07G11120,
ORUFI07G11910, ORUFI07G12520, ORUFI07G12690, ORUFI07G12890, ORUFI07G13070, ORUFI07G13420, ORUFI07G13430, ORUFI07G13500, ORUFI07G13620, ORUFI07G13770, ORUFI07G13930, ORUFI07G14200, ORUFI07G14300, ORUFI07G14360, ORUFI07G14410, ORUFI07G14480, ORUFI07G14630, ORUFI07G14870, ORUFI07G14990, ORUFI07G15040, ORUFI07G15090, ORUFI07G15100, ORUFI07G15110, ORUFI07G15120, ORUFI07G15190,
ORUFI07G15200, ORUFI07G15450, ORUFI07G15580, ORUFI07G15650, ORUFI07G15860, ORUFI07G15880, ORUFI07G16200, ORUFI07G16320, ORUFI07G16610, ORUFI07G16700, ORUFI07G16710, ORUFI07G17660, ORUFI07G17670, ORUFI07G17950, ORUFI07G17980, ORUFI07G18160, ORUFI07G18350, ORUFI07G18500, ORUFI07G18980, ORUFI07G19090, ORUFI07G19900, ORUFI07G19920, ORUFI07G20100, ORUFI07G20390, ORUFI07G20980,
ORUFI07G20990, ORUFI07G21090, ORUFI07G21410, ORUFI07G21460, ORUFI07G21570, ORUFI07G21660, ORUFI07G21830, ORUFI07G21880, ORUFI07G21890, ORUFI07G22310, ORUFI07G22440, ORUFI07G22480, ORUFI07G22580, ORUFI07G22590, ORUFI07G22710, ORUFI07G23020, ORUFI07G23410, ORUFI07G23560, ORUFI07G23670, ORUFI07G23700, ORUFI07G23750, ORUFI07G24020, ORUFI07G24050, ORUFI07G24950, ORUFI07G24960,
ORUFI07G25170, ORUFI07G25710, ORUFI07G25980, ORUFI07G26050, ORUFI07G26780, ORUFI07G27330, ORUFI07G27380, ORUFI07G27720, ORUFI07G28220, ORUFI08G00620, ORUFI08G01000, ORUFI08G01280, ORUFI08G01840, ORUFI08G02150, ORUFI08G02650, ORUFI08G02780, ORUFI08G02800, ORUFI08G02830, ORUFI08G02940, ORUFI08G02950, ORUFI08G03210, ORUFI08G03360, ORUFI08G03400, ORUFI08G03480, ORUFI08G03620,
ORUFI08G03650, ORUFI08G03690, ORUFI08G03770, ORUFI08G03850, ORUFI08G04140, ORUFI08G04200, ORUFI08G05110, ORUFI08G05570, ORUFI08G05660, ORUFI08G05710, ORUFI08G06040, ORUFI08G06350, ORUFI08G07370, ORUFI08G07770, ORUFI08G08170, ORUFI08G08360, ORUFI08G08500, ORUFI08G08610, ORUFI08G08980, ORUFI08G09330, ORUFI08G09400, ORUFI08G09570, ORUFI08G09900, ORUFI08G09910, ORUFI08G10020,
ORUFI08G10210, ORUFI08G10410, ORUFI08G10500, ORUFI08G10710, ORUFI08G11340, ORUFI08G11350, ORUFI08G11900, ORUFI08G12090, ORUFI08G12280, ORUFI08G12620, ORUFI08G12670, ORUFI08G12710, ORUFI08G12750, ORUFI08G13040, ORUFI08G13250, ORUFI08G14050, ORUFI08G14100, ORUFI08G15120, ORUFI08G15360, ORUFI08G15540, ORUFI08G15550, ORUFI08G15650, ORUFI08G16210, ORUFI08G16540, ORUFI08G17220,
ORUFI08G17260, ORUFI08G17310, ORUFI08G17320, ORUFI08G17720, ORUFI08G17750, ORUFI08G17910, ORUFI08G18030, ORUFI08G18190, ORUFI08G18390, ORUFI08G18750, ORUFI08G18920, ORUFI08G19570, ORUFI08G20000, ORUFI08G20040, ORUFI08G20540, ORUFI08G20880, ORUFI08G21040, ORUFI08G21420, ORUFI08G21540, ORUFI08G21700, ORUFI08G21710, ORUFI08G21730, ORUFI08G21860, ORUFI08G21910, ORUFI08G21940,
ORUFI08G21970, ORUFI08G22000, ORUFI08G22150, ORUFI08G22180, ORUFI08G22200, ORUFI08G22500, ORUFI08G22590, ORUFI08G22850, ORUFI08G22950, ORUFI08G22980, ORUFI08G23220, ORUFI08G23300, ORUFI08G23310, ORUFI08G23320, ORUFI08G23360, ORUFI08G23550, ORUFI08G23560, ORUFI08G23580, ORUFI08G23610, ORUFI08G23990, ORUFI08G24080, ORUFI08G24200, ORUFI08G24390, ORUFI08G24440, ORUFI08G24920,
ORUFI08G25000, ORUFI08G25140, ORUFI08G25160, ORUFI08G25330, ORUFI08G26070, ORUFI08G26460, ORUFI09G00040, ORUFI09G00280, ORUFI09G00480, ORUFI09G01630, ORUFI09G01760, ORUFI09G01850, ORUFI09G02360, ORUFI09G02520, ORUFI09G03250, ORUFI09G03270, ORUFI09G03720, ORUFI09G03850, ORUFI09G04250, ORUFI09G04340, ORUFI09G04540, ORUFI09G04610, ORUFI09G04830, ORUFI09G05250, ORUFI09G05290,
ORUFI09G05500, ORUFI09G05620, ORUFI09G06080, ORUFI09G06090, ORUFI09G07320, ORUFI09G07330, ORUFI09G07770, ORUFI09G07800, ORUFI09G07810, ORUFI09G07890, ORUFI09G07900, ORUFI09G08040, ORUFI09G08210, ORUFI09G08410, ORUFI09G08510, ORUFI09G08740, ORUFI09G09070, ORUFI09G09370, ORUFI09G09920, ORUFI09G10310, ORUFI09G10340, ORUFI09G10360, ORUFI09G10370, ORUFI09G10410, ORUFI09G10520,
ORUFI09G10590, ORUFI09G10970, ORUFI09G11060, ORUFI09G11490, ORUFI09G11570, ORUFI09G11970, ORUFI09G12080, ORUFI09G12190, ORUFI09G12310, ORUFI09G12510, ORUFI09G12900, ORUFI09G12920, ORUFI09G12970, ORUFI09G13270, ORUFI09G13540, ORUFI09G14260, ORUFI09G14420, ORUFI09G14500, ORUFI09G14590, ORUFI09G14770, ORUFI09G14840, ORUFI09G14880, ORUFI09G15170, ORUFI09G15870, ORUFI09G16000,
ORUFI09G16190, ORUFI09G16290, ORUFI09G16570, ORUFI09G16810, ORUFI09G16830, ORUFI09G17500, ORUFI09G17510, ORUFI09G17600, ORUFI09G17640, ORUFI09G17780, ORUFI09G17940, ORUFI09G18550, ORUFI09G18590, ORUFI09G18610, ORUFI09G18620, ORUFI09G18950, ORUFI09G19290, ORUFI09G19380, ORUFI09G19410, ORUFI09G19480, ORUFI09G19550, ORUFI09G19650, ORUFI09G19720, ORUFI09G20090, ORUFI09G20100,
ORUFI09G20360, ORUFI09G20770, ORUFI09G20830, ORUFI09G21130, ORUFI10G00110, ORUFI10G00130, ORUFI10G00230, ORUFI10G00610, ORUFI10G00670, ORUFI10G00850, ORUFI10G00920, ORUFI10G01090, ORUFI10G01410, ORUFI10G01460, ORUFI10G02010, ORUFI10G02320, ORUFI10G02670, ORUFI10G02950, ORUFI10G03020, ORUFI10G03120, ORUFI10G03990, ORUFI10G04060, ORUFI10G04360, ORUFI10G04460, ORUFI10G04750,
ORUFI10G04760, ORUFI10G05360, ORUFI10G05500, ORUFI10G06440, ORUFI10G07020, ORUFI10G07030, ORUFI10G07360, ORUFI10G07660, ORUFI10G08190, ORUFI10G08340, ORUFI10G08400, ORUFI10G08410, ORUFI10G08990, ORUFI10G09070, ORUFI10G09200, ORUFI10G09280, ORUFI10G09290, ORUFI10G09380, ORUFI10G09570, ORUFI10G09690, ORUFI10G10100, ORUFI10G10140, ORUFI10G10180, ORUFI10G10810, ORUFI10G10900,
ORUFI10G10910, ORUFI10G11140, ORUFI10G11260, ORUFI10G11350, ORUFI10G11360, ORUFI10G11390, ORUFI10G11740, ORUFI10G11990, ORUFI10G12150, ORUFI10G12270, ORUFI10G12670, ORUFI10G12680, ORUFI10G12940, ORUFI10G13070, ORUFI10G13560, ORUFI10G14050, ORUFI10G14130, ORUFI10G14140, ORUFI10G14480, ORUFI10G14550, ORUFI10G14590, ORUFI10G14790, ORUFI10G15100, ORUFI10G15110, ORUFI10G15150,
ORUFI10G15410, ORUFI10G15730, ORUFI10G15830, ORUFI10G15910, ORUFI10G16620, ORUFI10G16760, ORUFI10G16970, ORUFI10G17270, ORUFI10G18250, ORUFI10G18310, ORUFI10G18510, ORUFI10G18560, ORUFI10G18620, ORUFI10G19260, ORUFI10G19310, ORUFI10G19330, ORUFI10G19530, ORUFI10G19610, ORUFI10G19630, ORUFI10G19680, ORUFI10G19710, ORUFI10G19720, ORUFI10G19760, ORUFI10G19770, ORUFI10G20000,
ORUFI10G20100, ORUFI10G20120, ORUFI10G20290, ORUFI10G20450, ORUFI10G20480, ORUFI10G20500, ORUFI10G20540, ORUFI11G01250, ORUFI11G01280, ORUFI11G01430, ORUFI11G01570, ORUFI11G02200, ORUFI11G02330, ORUFI11G02460, ORUFI11G02590, ORUFI11G02640, ORUFI11G02730, ORUFI11G02850, ORUFI11G03040, ORUFI11G03120, ORUFI11G03280, ORUFI11G03380, ORUFI11G03540, ORUFI11G03560, ORUFI11G03600,
ORUFI11G03750, ORUFI11G04010, ORUFI11G04120, ORUFI11G04430, ORUFI11G04710, ORUFI11G04870, ORUFI11G05080, ORUFI11G05530, ORUFI11G05540, ORUFI11G05730, ORUFI11G05920, ORUFI11G06030, ORUFI11G06300, ORUFI11G06310, ORUFI11G06920, ORUFI11G07380, ORUFI11G07410, ORUFI11G07880, ORUFI11G08020, ORUFI11G08100, ORUFI11G08370, ORUFI11G08380, ORUFI11G08390, ORUFI11G08610, ORUFI11G08700,
ORUFI11G09020, ORUFI11G09140, ORUFI11G09340, ORUFI11G09490, ORUFI11G09580, ORUFI11G09840, ORUFI11G10410, ORUFI11G10840, ORUFI11G11090, ORUFI11G11260, ORUFI11G11270, ORUFI11G11550, ORUFI11G11620, ORUFI11G11760, ORUFI11G11770, ORUFI11G11940, ORUFI11G11990, ORUFI11G12030, ORUFI11G14020, ORUFI11G14650, ORUFI11G14740, ORUFI11G15770, ORUFI11G15820, ORUFI11G15990, ORUFI11G16090,
ORUFI11G16320, ORUFI11G16330, ORUFI11G16400, ORUFI11G16560, ORUFI11G17040, ORUFI11G17340, ORUFI11G17420, ORUFI11G17440, ORUFI11G17500, ORUFI11G17550, ORUFI11G17570, ORUFI11G17670, ORUFI11G17710, ORUFI11G17720, ORUFI11G17730, ORUFI11G17770, ORUFI11G17880, ORUFI11G17890, ORUFI11G18440, ORUFI11G18660, ORUFI11G18760, ORUFI11G19000, ORUFI11G19180, ORUFI11G19450, ORUFI11G19470,
ORUFI11G19960, ORUFI11G19990, ORUFI11G20030, ORUFI11G20440, ORUFI11G21080, ORUFI11G21740, ORUFI11G22870, ORUFI11G22910, ORUFI11G23300, ORUFI11G23560, ORUFI11G23620, ORUFI11G23700, ORUFI11G23830, ORUFI11G23960, ORUFI11G23990, ORUFI11G24600, ORUFI11G24670, ORUFI11G24730, ORUFI11G24750, ORUFI11G24770, ORUFI12G00110, ORUFI12G00870, ORUFI12G01290, ORUFI12G02740, ORUFI12G03130,
ORUFI12G03140, ORUFI12G03150, ORUFI12G03900, ORUFI12G03910, ORUFI12G04020, ORUFI12G04150, ORUFI12G04350, ORUFI12G04490, ORUFI12G04690, ORUFI12G04770, ORUFI12G04870, ORUFI12G05080, ORUFI12G05150, ORUFI12G05410, ORUFI12G05710, ORUFI12G05830, ORUFI12G06280, ORUFI12G06360, ORUFI12G06650, ORUFI12G07360, ORUFI12G07430, ORUFI12G07460, ORUFI12G07560, ORUFI12G07580, ORUFI12G07790,
ORUFI12G08020, ORUFI12G08070, ORUFI12G08940, ORUFI12G09370, ORUFI12G09450, ORUFI12G09660, ORUFI12G10030, ORUFI12G10060, ORUFI12G10240, ORUFI12G10790, ORUFI12G10850, ORUFI12G10880, ORUFI12G11330, ORUFI12G11340, ORUFI12G11640, ORUFI12G11890, ORUFI12G12030, ORUFI12G12040, ORUFI12G12550, ORUFI12G12910, ORUFI12G13140, ORUFI12G13980, ORUFI12G13990, ORUFI12G14120, ORUFI12G14180,
ORUFI12G14190, ORUFI12G14230, ORUFI12G14330, ORUFI12G14480, ORUFI12G14490, ORUFI12G14740, ORUFI12G14950, ORUFI12G15000, ORUFI12G15150, ORUFI12G15760, ORUFI12G16060, ORUFI12G16120, ORUFI12G16170, ORUFI12G17060, ORUFI12G17070, ORUFI12G17160, ORUFI12G17840, ORUFI12G17870, ORUFI12G17910, ORUFI12G17920, ORUFI12G17950, ORUFI12G18010, ORUFI12G18040, ORUFI12G18310, ORUFI12G18390,
ORUFI12G18460, ORUFI12G18470, ORUFI12G18760, ORUFI12G18800, ORUFI12G18820, ORUFI12G18870, ORUFI12G18990, ORUFI12G19030, ORUFI12G19270, ORUFI12G19290, ORUFI12G19440, ORUFI12G19550, ORUFI12G19650, ORUFI12G19770, ORUFI12G19940, ORUFI12G19960, ORUFI12G19980, ORUFI12G20030, ORUFI12G20050, ORUFI12G20210, ORUFI12G21000, ORUFI12G21040, ORUFI12G21130, ORUFI12G21380, ORUFI12G21430,
ORUFI12G21440, ORUFI12G21660, ORUFI12G21720, ORUFI12G22190

Regulon: ORUFI02G26600 targets
